Malonyl-CoA biosynthesis in Roseicyclus elongatus DSM 19469

Class: Lipid metabolism. Proteins placed by automatic annotation (unreviewed entries).

Sub-pathway: malonyl-CoA from acetyl-CoA
Step 1 of 1: biotin carboxylase (EC 6.3.4.14). Genes: roselon_03396 (W8RWR2)
  N(6)-biotinyl-L-lysyl-[protein] + hydrogencarbonate + ATP = N(6)-carboxybiotinyl-L-lysyl-[protein] + ADP + phosphate + H(+) [RHEA:13501]
Step 1 of 1: acetyl-CoA carboxytransferase (EC 2.1.3.15). Genes: accA (roselon_01455, W8RRV1), accD (roselon_01144, W8S087)
  N(6)-carboxybiotinyl-L-lysyl-[protein] + acetyl-CoA = N(6)-biotinyl-L-lysyl-[protein] + malonyl-CoA [RHEA:54728]
